A KEGG organism pathway
Organism: Pantoea agglomerans C410P1 (Prokaryotes > Bacteria > Enterobacteria > Pantoea)
Genes are placed on KEGG's reference pathway by orthology. The organism may not use every step.

Interactions and regulation (reference wiring, genes placed by orthology)
  C18G peptide activates BEE12_14400 [phoQ].
  BEE12_14400 [phoQ] activates BEE12_14405 [phoP].
  BEE12_14405 [phoP] induces expression of BEE12_20640 [pagP]/BEE12_21460 [pagP], BEE12_23605 [arnB], BEE12_23610 [arnC], BEE12_23615 [arnA], BEE12_23620 [arnD], BEE12_23625 [arnT], BEE12_23630 [arnE] and BEE12_23635 [arnF].
  BEE12_18580 [basS] activates BEE12_18575 [basR].
  BEE12_18575 [basR] induces expression of BEE12_23605 [arnB], BEE12_23610 [arnC], BEE12_23615 [arnA], BEE12_23620 [arnD], BEE12_23625 [arnT], BEE12_23630 [arnE], BEE12_23635 [arnF] and BEE12_18570 [eptA].
  BEE12_17250 [sapA] binds BEE12_17255 [sapB].
  BEE12_06300 [cpxA] activates BEE12_06295 [cpxR].
  BEE12_06295 [cpxR] induces expression of amiC/BEE12_01725 [amiABC]/BEE12_04470 [amiABC], BEE12_15470 [ldtA_B_C_E], BEE12_10665 [degP], BEE12_06625 [dsbA], BEE12_05100 [PPIA] and BEE12_08395 [marA]/BEE12_16010 [marA].
  BEE12_08395 [marA]/BEE12_16010 [marA] induces expression of BEE12_11715 [acrA], BEE12_11710 [acrB]/BEE12_23115 [acrB] and BEE12_03855 [tolC]/BEE12_23500 [tolC].
  BEE12_17290 [sapD] binds BEE12_17255 [sapB].
  BEE12_17295 [sapF] binds BEE12_17285 [sapC].
  BEE12_11715 [acrA] binds BEE12_11710 [acrB]/BEE12_23115 [acrB].
  The complex of BEE12_11715 [acrA] + BEE12_11710 [acrB]/BEE12_23115 [acrB] binds BEE12_03855 [tolC]/BEE12_23500 [tolC].
  BEE12_10755 [lpxA] activates KDO2-lipid A.

Genes
  BEE12_14400: sensor protein PhoQ [K07637; EC 2.7.13.3]
  BEE12_14405: DNA-binding response regulator [K07660]
  BEE12_07245: phosphoethanolamine transferase [K12975; EC 2.7.8.42]
  BEE12_20640: phospholipid:lipid A palmitoyltransferase [K12973; EC 2.3.1.251]
  BEE12_21460: phospholipid:lipid A palmitoyltransferase [K12973; EC 2.3.1.251]
  BEE12_23605: UDP-4-amino-4-deoxy-L-arabinose--oxoglutarate aminotransferase [K07806; EC 2.6.1.87]
  BEE12_23610: undecaprenyl-phosphate 4-deoxy-4-formamido-L-arabinose transferase [K10012; EC 2.4.2.53]
  BEE12_23615: bifunctional UDP-glucuronic acid oxidase/UDP-4-amino-4-deoxy-L-arabinose formyltransferase [K10011; EC 2.1.2.13, 1.1.1.305]
  BEE12_23620: 4-deoxy-4-formamido-L-arabinose-phosphoundecaprenol deformylase [K13014; EC 3.5.1.-]
  BEE12_23625: 4-amino-4-deoxy-L-arabinose lipid A transferase [K07264; EC 2.4.2.43]
  BEE12_23630: 4-amino-4-deoxy-L-arabinose-phospho-UDP flippase [K12962]
  BEE12_23635: 4-amino-4-deoxy-L-arabinose-phospho-UDP flippase [K12963]
  BEE12_18580: two-component system sensor histidine kinase BasS [K07643; EC 2.7.13.3]
  BEE12_18575: two-component system response regulator BasR [K07771]
  BEE12_18570: phosphoethanolamine transferase EptA [K03760; EC 2.7.8.43]
  BEE12_17250: peptide ABC transporter substrate-binding protein SapA [K19226]
  BEE12_17255: antimicrobial peptide ABC transporter permease SapB [K19227]
  BEE12_17285: antimicrobial peptide ABC transporter permease SapC [K19228]
  BEE12_17290: peptide ABC transporter ATP-binding protein [K19229]
  BEE12_17295: peptide ABC transporter ATP-binding protein [K19230]
  BEE12_06300: two-component system sensor histidine kinase CpxA [K07640; EC 2.7.13.3]
  BEE12_06295: DNA-binding response regulator [K07662]
  BEE12_01725: N-acetylmuramoyl-L-alanine amidase [K01448; EC 3.5.1.28]
  amiC (BEE12_03010): N-acetylmuramoyl-L-alanine amidase [K01448; EC 3.5.1.28]
  BEE12_04470: N-acetylmuramoyl-L-alanine amidase [K01448; EC 3.5.1.28]
  BEE12_15470: peptidoglycan-binding protein [K19236]
  BEE12_10665: serine endoprotease [K04771; EC 3.4.21.107]
  BEE12_06625: disulfide bond formation protein DsbA [K03673; EC 1.8.4.15]
  BEE12_05100: peptidylprolyl isomerase [K03767; EC 5.2.1.8]
  BEE12_08395: DNA-binding transcriptional regulator RamA [K13632]
  BEE12_16010: AraC family transcriptional regulator [K13632]
  BEE12_11715: efflux transporter periplasmic adaptor subunit [K03585]
  BEE12_11710: aminoglycoside/multidrug transporter permease [K18138]
  BEE12_23115: multidrug efflux RND transporter permease [K18138]
  BEE12_03855: outer membrane channel protein TolC [K12340]
  BEE12_23500: transporter [K12340]
  BEE12_10755: acyl-[acyl-carrier-protein]--UDP-N-acetylglucosamine O-acyltransferase [K00677; EC 2.3.1.129]

The pathway described above: Cationic antimicrobial peptide (CAMP) resistance - Pantoea agglomerans C410P1
KEGG pathway pagc01503
Class: Human Diseases > Drug resistance: antimicrobial

Cationic antimicrobial peptides (CAMPs) play an important role in host defense against microbial infection and are key components of the innate immune response. These are found among all classes of life ranging from prokaryotes to humans. In addition to the natural peptides, thousands of synthetic variants have been produced. CAMPs weaken the integrity of the bacterial inner and outer membranes and subsequently kill bacterial cells. On the other hand, bacteria have developed a number of mechanisms against CAMPs. These resistance mechanisms include decreased affinity to CAMPs by substitution of anionic cell surface constituents with cationic molecules; biosynthesis and crosslinking of cell envelope components; external trapping mechanisms that bind or neutralize the CAMPs by direct secretion of proteins, or the release of CAMPs binding molecules from the host cell surface; membrane efflux pumps; and production of peptidases.

Related pathways
  Amino sugar and nucleotide sugar metabolism; Lipopolysaccharide biosynthesis; Two-component system
